Organism: Acinetobacter marinus. Proteins placed by automatic annotation (unreviewed entries).

Sub-pathway: L-cysteine from L-serine
Step 1 of 2: serine O-acetyltransferase (EC 2.3.1.30). Genes: SAMN05421749_101652 (A0A1G6H2D3)
  L-serine + acetyl-CoA = O-acetyl-L-serine + CoA [RHEA:24560]
Step 2 of 2: cysteine synthase (EC 2.5.1.47). Genes: SAMN05421749_104279 (A0A1G6L3V7)
  O-acetyl-L-serine + hydrogen sulfide = L-cysteine + acetate [RHEA:14829]

Pathway: L-cysteine biosynthesis (amino-acid biosynthesis) in Acinetobacter marinus.
